L-valine degradation I

Organism: Shewanella oneidensis MR-1
Source: SONE211586Cyc 22.5 (computationally predicted pathway/genome database)

Steps:
1. L-valine + 2-oxoglutarate <=> L-glutamate + 3-methyl-2-oxobutanoate (EC 2.6.1.42; BRANCHED-CHAINAMINOTRANSFERVAL-RXN)
   enzyme: branched-chain-amino-acid transaminase IlvE, encoded by ilvE (SO_0340); located in cytosol
2. 3-methyl-2-oxobutanoate + coenzyme A + NAD+ => isobutanoyl-CoA + CO2 + NADH (EC 1.2.1.25; 1.2.1.25-RXN)
   enzyme: 3-methyl-2-oxobutanoate dehydrogenase complex E1 component alpha subunit BkdA1, encoded by bkdA1 (SO_2339); located in cytosol
   enzyme: 3-methyl-2-oxobutanoate dehydrogenase complex E1 component beta subunit BkdA2, encoded by bkdA2 (SO_2340); located in cytosol
   enzyme: 3-methyl-2-oxobutanoate dehydrogenase complex E2 component BkdB, encoded by bkdB (SO_2341); located in cytosol
3. H+ + isobutanoyl-CoA + FAD => methylacrylyl-CoA + FADH2 (EC 1.3.8; MEPROPCOA-FAD-RXN)
   enzyme: isobutyryl-CoA:FAD oxidoreductase, encoded by ivdC (SO_1679); located in cytosol; evidence: computational, PMID 15189570
4. methylacrylyl-CoA + H2O => (S)-3-hydroxy-isobutanoyl-CoA (EC 4.2.1.17; METHYLACYLYLCOA-HYDROXY-RXN)
   enzyme: enoyl-CoA hydratase IvdD, encoded by ivdD (SO_1680); located in cytosol
   enzyme: enoyl-CoA hydratase EchH, encoded by echH (SO_3908); located in cytosol
   enzyme: anaerobic fatty oxidation complex alpha subunit FadJ, encoded by fadJ (SO_3088); located in cytosol
   enzyme: aerobic fatty oxidation complex 3-hydroxyacyl-CoA epimerase alpha subunit FadB, encoded by fadB (SO_0021); located in cytosol
5. (S)-3-hydroxy-isobutanoyl-CoA + H2O => (S)-3-hydroxy-isobutanoate + H+ + coenzyme A (EC 3.1.2.4; 3-HYDROXYISOBUTYRYL-COA-HYDROLASE-RXN)
   enzyme: 3-hydroxyisobutyryl-CoA hydrolase IvdE, encoded by ivdE (SO_1681); located in cytosol
6. (S)-3-hydroxy-isobutanoate + NAD+ => H+ + NADH + (S)-methylmalonate-semialdehyde (EC 1.1.1.31; 3-HYDROXYISOBUTYRATE-DEHYDROGENASE-RXN)
   enzyme: 3-hydroxyisobutyrate dehydrogenase, encoded by ivdF (SO_1682); located in cytosol
7. (S)-methylmalonate-semialdehyde + coenzyme A + NAD+ + H2O => propanoyl-CoA + hydrogencarbonate + NADH + H+ (EC 1.2.1.27; RXN-11213)
   enzyme: methylmalonate-semialdehyde dehydrogenase IvdB, encoded by ivdB (SO_1678); located in cytosol
8. L-glutamate + (S)-methylmalonate-semialdehyde <=> 2-oxoglutarate + (S)-3-amino-2-methylpropanoate (EC 2.6.1.22; 2.6.1.22-RXN)
   enzyme: 4-aminobutyrate aminotransferase, mitochondrial, encoded by puuE (SO_1276); located in cytosol; evidence: computational, PMID 15189570
   follows step 6

Genes (13): ilvE, bkdA1, bkdA2, bkdB, ivdC, ivdD, echH, fadJ, fadB, ivdE, ivdF, ivdB, puuE

Identifier: VALDEG-PWY
Pathway class: L-valine Degradation
Linked pathways: 3-methyl-2-oxobutanoate -> phosphopantothenate biosynthesis I
Evidence: computational
